L-arabinose degradation via L-ribulose in Winslowiella iniecta

Class: Carbohydrate degradation. Proteins placed by automatic annotation (unreviewed entries).

Sub-pathway: D-xylulose 5-phosphate from L-arabinose (bacterial route)
Step 1 of 3: L-arabinose isomerase (EC 5.3.1.4). Genes: araA (NG42_07255, A0A0L7TG01)
  beta-L-arabinopyranose = L-ribulose [RHEA:14821]
Step 2 of 3: ribulokinase (EC 2.7.1.16). Genes: araB (NG42_07250, A0A0L7T646)
  L-ribulose + ATP = L-ribulose 5-phosphate + ADP + H(+) [RHEA:22072]
  D-ribulose + ATP = D-ribulose 5-phosphate + ADP + H(+) [RHEA:17601]
